Gemmobacter-aquarius (paromita98/RECONSTRUCTION-OF-GENOME-SCALE-METABOLIC-MODEL): PWY2
Organism: Paragemmobacter aquarius
4 reactions and 1 gene.

1. hydrogen-peroxide:hydrogen-peroxide oxidoreductase, EC 1.11.1.6, 1.11.1.21
   2 H2O2 -> 2 H2O + O2  (cytosol)
   Genes: NZ_CP028919_1_191968_194004

2. methanol:hydrogen-peroxide oxidoreductase, EC 1.11.1.6, 1.11.1.21
   H2O2 + Methanol -> 2 H2O + Formaldehyde  (cytosol)
   Genes: NZ_CP028919_1_191968_194004

3. Hydorogen-peroxide:hydrogen-peroxide oxidoreductase, EC 1.11.1.6
   3 O2 + 2 3-Hydroxyanthranilate -> 3 H2O2 + Cinnavalininate  (cytosol)
   Genes: NZ_CP028919_1_191968_194004

4. Hydorogen-peroxide:hydrogen-peroxide oxidoreductase, EC 1.11.1.6, 1.11.1.21
   4 O2 + 2 3-Hydroxyanthranilate -> 2 H+ + 2 H2O2 + 2 O2- + Cinnavalininate  (cytosol)
   Genes: NZ_CP028919_1_191968_194004